Polymyxin Resistance (PW527878)

Organism: Escherichia coli O103:H2 str. 12009
Category: Metabolic
Propagated by homology from PW002052

Summary:
UDP-glucuronic acid compound undergoes a NAD dependent reaction through a bifunctional polymyxin resistance protein to produce UDP-Beta-L-threo-pentapyranos-4-ulose. This compound then reacts with L-glutamic acid through a UDP-4-amino-4-deoxy-L-arabinose--oxoglutarate aminotransferase to produce an oxoglutaric acid and UDP-4-amino-4-deoxy-beta-L-arabinopyranose The latter compound interacts with a N10-formyl-tetrahydrofolate through a bifunctional polymyxin resistance protein ArnA, resulting in a tetrahydrofolate, a hydrogen ion and a UDP-4-deoxy-4-formamido-beta-L-arabinopyranose, which in turn reacts with a product of the methylerythritol phosphate and polysoprenoid biosynthesis pathway, di-trans,octa-cis-undecaprenyl phosphate to produce a 4-deoxy-4-formamido-alpha-L-arabinopyranosyl ditrans, octacis-undecaprenyl phosphate. The compound 4-deoxy-4-formamido-alpha-L-arabinopyranosyl ditrans, octacis-undecaprenyl phosphate hypothetically reacts with water and results in the release of a formic acid and 4-amino-4-deoxy-α-L-arabinopyranosyl ditrans,octacis-undecaprenyl phosphate which in turn reacts with a KDO2-lipid A through a 4-amino-4-deoxy-L-arabinose transferase resulting in the release of a di-trans,octa-cis-undecaprenyl phosphate and a L-Ara4N-modified KDO2-Lipid A

Reactions among these elements:
1. 4-deoxy-4-formamido-α-L-arabinopyranosyl ditrans,octacis-undecaprenyl phosphate + Water => 4-Amino-4-deoxy-α-L-arabinopyranosyl di-trans,octa-cis-undecaprenyl phosphate + Formic acid

Proteins:
Bifunctional polymyxin resistance protein ArnA; UDP-4-amino-4-deoxy-L-arabinose--oxoglutarate aminotransferase; Undecaprenyl-phosphate 4-deoxy-4-formamido-L-arabinose transferase; Undecaprenyl phosphate-alpha-4-amino-4-deoxy-L-arabinose arabinosyl transferase

Genes in the diagram:
arnA, arnB, arnC, arnT

Compounds and other labels in the diagram:
(KDO)2-lipid A; 10-Formyltetrahydrofolate; 4-Amino-4-deoxy-α-L-arabinopyranosyl di-trans,octa-cis-undecaprenyl phosphate; 4-deoxy-4-formamido-α-L-arabinopyranosyl ditrans,octacis-undecaprenyl phosphate; Carbon dioxide; di-trans,octa-cis-undecaprenyl diphosphate; di-trans,octa-cis-undecaprenyl phosphate; Formic acid; Hydrogen Ion; L-Ara4N-modified KDO2-Lipid A; L-Glutamic acid; NAD; NADH; Oxoglutaric acid; Tetrahydrofolate; UDP-4-amino-4-deoxy-β-L-arabinopyranose; UDP-4-deoxy-4-formamido-β-L-arabinopyranose; UDP-β-L-Threo-pentapyranos-4-ulose; Uridine diphosphate glucuronic acid; Water